PHAs Metabolism in Riemerella columbina DSM 16469
Subsystem of EMBL GEMs Riemerella columbina DSM 16469, a genome-scale metabolic model of Riemerella columbina DSM 16469. It holds 4 reactions.
The model file names no subsystems; reactions are grouped by the subsystem or pathway that their identifiers have in BiGG, VMH, KEGG or MetaCyc, so a group may be only a fragment of its pathway.

1. 3 Hydroxyacyl ACPCoA Transacylase (3HAACOAT120)
   (R)-3-Hydroxydodecanoyl-[acyl-carrier protein] + CoA <=> Acyl carrier protein + (R)-3-Hydroxydodecanoyl-CoA  (cytosol)

2. 3 Hydroxyacyl ACPCoA Transacylase (3HAACOAT60)
   (R)-3-Hydroxyhexanoyl-[acyl-carrier protein] + CoA <=> Acyl carrier protein + (R)-Hydroxyhexanoyl-CoA  (cytosol)

3. 3R  3 Hydroxyacyl CoANADP oxidoreductase (RHACOAR60), EC 1.1.1.36
   3-Oxohexanoyl-CoA + H+ + NADPH <=> NADP+ + (R)-Hydroxyhexanoyl-CoA  (cytosol)

4. R  Hydroxyacyl CoANADP oxidoreductase (RHACOAR120)
   3-Oxododecanoyl-CoA + H+ + NADPH <=> NADP+ + (R)-3-Hydroxydodecanoyl-CoA  (cytosol)